Thiamine diphosphate biosynthesis in Moesziomyces aphidis

Class: Cofactor biosynthesis. Proteins placed by automatic annotation (unreviewed entries).

Sub-pathway: thiamine phosphate from 4-amino-2-methyl-5-diphosphomethylpyrimidine and 4-methyl-5-(2-phosphoethyl)-thiazole
Step 1 of 1: thiamine phosphate synthase (EC 2.5.1.3); hydroxyethylthiazole kinase (EC 2.7.1.50). Genes: PaG_00785 (W3VTE1)
  4-methyl-5-(2-phosphooxyethyl)-thiazole + 4-amino-2-methyl-5-(diphosphooxymethyl)pyrimidine + H(+) = thiamine phosphate + diphosphate [RHEA:22328]
  2-[(2R,5Z)-2-carboxy-4-methylthiazol-5(2H)-ylidene]ethyl phosphate + 4-amino-2-methyl-5-(diphosphooxymethyl)pyrimidine + 2 H(+) = thiamine phosphate + CO2 + diphosphate [RHEA:47844]
  2-(2-carboxy-4-methylthiazol-5-yl)ethyl phosphate + 4-amino-2-methyl-5-(diphosphooxymethyl)pyrimidine + 2 H(+) = thiamine phosphate + CO2 + diphosphate [RHEA:47848]
  5-(2-hydroxyethyl)-4-methylthiazole + ATP = 4-methyl-5-(2-phosphooxyethyl)-thiazole + ADP + H(+) [RHEA:24212]
